Organism: Zestomonas carbonaria. Proteins placed by automatic annotation (unreviewed entries).

Sub-pathway: acetoacetate from (S)-3-hydroxy-3-methylglutaryl-CoA
Step 1 of 1: hydroxymethylglutaryl-CoA lyase (EC 4.1.3.4). Genes: liuE (PSEWESI4_04742, A0A7U7ESM2)
  (3S)-3-hydroxy-3-methylglutaryl-CoA = acetoacetate + acetyl-CoA [RHEA:24404]

Pathway: (S)-3-hydroxy-3-methylglutaryl-CoA degradation (metabolic intermediate metabolism) in Zestomonas carbonaria.
